MapMan bin: Chromatin organisation > post-translational histone modification > histone lysine methylation > JmjC group histone demethylase activities > histone demethylase (KDM3)
Species: Beta vulgaris
Database: MapMan bin assignment (PLAZA 5.0)
Identifier: 12.3.3.8.1
Parent bin: Chromatin organisation > post-translational histone modification > histone lysine methylation > JmjC group histone demethylase activities

Genes assigned to this bin (8):
EL10Ac4g09391, EL10Ac8g20551, EL10Ac9g22964, EL10Ac9g22965, EL10Ac3g05282, EL10Ac5g10937, EL10Ac9g22966, EL10Ac8g20117
